A KEGG organism pathway
Organism: Streptomyces lunaelactis (Prokaryotes > Bacteria > Actinomycetota > Streptomyces)
The steps and any description are KEGG's general ones. This genome's genes are matched to them by orthology.

Reactions
* UDP-N-acetyl-alpha-D-glucosamine => UDP-N-acetyl-3-(1-carboxyvinyl)-D-glucosamine. Phosphoenolpyruvate + UDP-N-acetyl-alpha-D-glucosamine <=> UDP-N-acetyl-3-(1-carboxyvinyl)-D-glucosamine + Orthophosphate (R00660, EC 2.5.1.7). Catalysed by UDP-N-acetylglucosamine 1-carboxyvinyltransferase: murA (SLUN_15135), SLUN_30500.
* UDP-N-acetyl-3-(1-carboxyvinyl)-D-glucosamine => UDP-N-acetylmuramate. UDP-N-acetylmuramate + NAD+ <=> UDP-N-acetyl-3-(1-carboxyvinyl)-D-glucosamine + NADH + H+ (R03191, EC 1.3.1.98). Catalysed by UDP-N-acetylmuramate dehydrogenase: SLUN_23725.
* UDP-N-acetylmuramate => UDP-N-acetylmuramoyl-L-alanine. ATP + UDP-N-acetylmuramate + L-Alanine <=> ADP + Orthophosphate + UDP-N-acetylmuramoyl-L-alanine (R03193, EC 6.3.2.8). Catalysed by UDP-N-acetylmuramate--alanine ligase: SLUN_30885.
* UDP-N-acetylmuramoyl-L-alanine => UDP-N-acetylmuramoyl-L-alanyl-D-glutamate. ATP + UDP-N-acetylmuramoyl-L-alanine + D-Glutamate <=> ADP + Orthophosphate + UDP-N-acetylmuramoyl-L-alanyl-D-glutamate (R02783, EC 6.3.2.9). Catalysed by UDP-N-acetylmuramoylalanine--D-glutamate ligase: SLUN_10210.
* UDP-N-acetylmuramoyl-L-alanyl-gamma-D-glutamyl-L-lysine + D-Alanyl-D-alanine => UDPMurNAc(oyl-L-Ala-D-gamma-Glu-L-Lys-D-Ala-D-Ala). ATP + UDP-N-acetylmuramoyl-L-alanyl-gamma-D-glutamyl-L-lysine + D-Alanyl-D-alanine <=> ADP + Orthophosphate + UDPMurNAc(oyl-L-Ala-D-gamma-Glu-L-Lys-D-Ala-D-Ala) (R04573, EC 6.3.2.10). Catalysed by UDP-N-acetylmuramoyl-tripeptide--D-alanyl-D-alanine ligase: SLUN_00380, SLUN_10220.
* UDPMurNAc(oyl-L-Ala-D-gamma-Glu-L-Lys-D-Ala-D-Ala) + di-trans,poly-cis-Undecaprenyl phosphate => MurAc(oyl-L-Ala-D-gamma-Glu-L-Lys-D-Ala-D-Ala)-diphospho-undecaprenol. UDPMurNAc(oyl-L-Ala-D-gamma-Glu-L-Lys-D-Ala-D-Ala) + di-trans,poly-cis-Undecaprenyl phosphate <=> UMP + MurAc(oyl-L-Ala-D-gamma-Glu-L-Lys-D-Ala-D-Ala)-diphospho-undecaprenol (R05629, EC 2.7.8.13). Catalysed by phospho-N-acetylmuramoyl-pentapeptide-transferase: SLUN_10215.
* MurAc(oyl-L-Ala-D-gamma-Glu-L-Lys-D-Ala-D-Ala)-diphospho-undecaprenol => Undecaprenyl-diphospho-N-acetylmuramoyl-(N-acetylglucosamine)-L-alanyl-gamma-D-glutamyl-L-lysyl-D-alanyl-D-alanine. MurAc(oyl-L-Ala-D-gamma-Glu-L-Lys-D-Ala-D-Ala)-diphospho-undecaprenol + UDP-N-acetyl-alpha-D-glucosamine <=> Undecaprenyl-diphospho-N-acetylmuramoyl-(N-acetylglucosamine)-L-alanyl-gamma-D-glutamyl-L-lysyl-D-alanyl-D-alanine + UDP (R05662, EC 2.4.1.227). Catalysed by UDP-N-acetylglucosamine--N-acetylmuramyl-(pentapeptide) pyrophosphoryl-undecaprenol N-acetylglucosamine transferase: murG (SLUN_10200), SLUN_27320.
* Undecaprenyl-diphospho-N-acetylmuramoyl-(N-acetylglucosamine)-L-alanyl-gamma-D-glutamyl-L-lysyl-D-alanyl-D-alanine => Undecaprenyl-diphospho-N-acetylmuramoyl-(N-acetylglucosamine)-L-alanyl-D-isoglutaminyl-L-lysyl-D-alanyl-D-alanine. ATP + Undecaprenyl-diphospho-N-acetylmuramoyl-(N-acetylglucosamine)-L-alanyl-gamma-D-glutamyl-L-lysyl-D-alanyl-D-alanine + Ammonia <=> ADP + Orthophosphate + Undecaprenyl-diphospho-N-acetylmuramoyl-(N-acetylglucosamine)-L-alanyl-D-isoglutaminyl-L-lysyl-D-alanyl-D-alanine (R05030, EC 6.3.5.13). Catalysed by lipid II isoglutaminyl synthase (glutamine-hydrolysing): SLUN_05490; lipid II isoglutaminyl synthase (glutamine-hydrolysing): SLUN_05485.
* UDP-N-acetylmuramoyl-L-alanyl-D-glutamate => UDP-N-acetylmuramoyl-L-alanyl-gamma-D-glutamyl-meso-2,6-diaminopimelate. ATP + UDP-N-acetylmuramoyl-L-alanyl-D-glutamate + meso-2,6-Diaminoheptanedioate <=> ADP + Orthophosphate + UDP-N-acetylmuramoyl-L-alanyl-gamma-D-glutamyl-meso-2,6-diaminopimelate (R02788, EC 6.3.2.13). Catalysed by UDP-N-acetylmuramoyl-L-alanyl-D-glutamate--2,6-diaminopimelate ligase: SLUN_10225, SLUN_36325.
* UDP-N-acetylmuramoyl-L-alanyl-gamma-D-glutamyl-meso-2,6-diaminopimelate + D-Alanyl-D-alanine => UDP-N-acetylmuramoyl-L-alanyl-D-glutamyl-6-carboxy-L-lysyl-D-alanyl-D-alanine. ATP + UDP-N-acetylmuramoyl-L-alanyl-gamma-D-glutamyl-meso-2,6-diaminopimelate + D-Alanyl-D-alanine <=> ADP + Orthophosphate + UDP-N-acetylmuramoyl-L-alanyl-D-glutamyl-6-carboxy-L-lysyl-D-alanyl-D-alanine (R04617, EC 6.3.2.10). Catalysed by UDP-N-acetylmuramoyl-tripeptide--D-alanyl-D-alanine ligase: SLUN_00380, SLUN_10220.
* UDP-N-acetylmuramoyl-L-alanyl-D-glutamyl-6-carboxy-L-lysyl-D-alanyl-D-alanine + di-trans,poly-cis-Undecaprenyl phosphate => Undecaprenyl-diphospho-N-acetylmuramoyl-L-alanyl-D-glutamyl-meso-2,6-diaminopimeloyl-D-alanyl-D-alanine. UDP-N-acetylmuramoyl-L-alanyl-D-glutamyl-6-carboxy-L-lysyl-D-alanyl-D-alanine + di-trans,poly-cis-Undecaprenyl phosphate <=> UMP + Undecaprenyl-diphospho-N-acetylmuramoyl-L-alanyl-D-glutamyl-meso-2,6-diaminopimeloyl-D-alanyl-D-alanine (R05630, EC 2.7.8.13). Catalysed by phospho-N-acetylmuramoyl-pentapeptide-transferase: SLUN_10215.
* Undecaprenyl-diphospho-N-acetylmuramoyl-L-alanyl-D-glutamyl-meso-2,6-diaminopimeloyl-D-alanyl-D-alanine => Undecaprenyl-diphospho-N-acetylmuramoyl-(N-acetylglucosamine)-L-alanyl-D-glutamyl-meso-2,6-diaminopimeloyl-D-alanyl-D-alanine. Undecaprenyl-diphospho-N-acetylmuramoyl-L-alanyl-D-glutamyl-meso-2,6-diaminopimeloyl-D-alanyl-D-alanine + UDP-N-acetyl-alpha-D-glucosamine <=> Undecaprenyl-diphospho-N-acetylmuramoyl-(N-acetylglucosamine)-L-alanyl-D-glutamyl-meso-2,6-diaminopimeloyl-D-alanyl-D-alanine + UDP (R05032, EC 2.4.1.227). Catalysed by UDP-N-acetylglucosamine--N-acetylmuramyl-(pentapeptide) pyrophosphoryl-undecaprenol N-acetylglucosamine transferase: murG, SLUN_27320.
* UDP-N-acetyl-3-(1-carboxyvinyl)-D-glucosamine => UDP-N-acetylmuramate. UDP-N-acetylmuramate + NADP+ <=> UDP-N-acetyl-3-(1-carboxyvinyl)-D-glucosamine + NADPH + H+ (R03192, EC 1.3.1.98). Catalysed by UDP-N-acetylmuramate dehydrogenase: SLUN_23725.
* D-Alanine <=> D-Alanyl-D-alanine. ATP + 2 D-Alanine <=> ADP + Orthophosphate + D-Alanyl-D-alanine (R01150, EC 6.3.2.4). Catalysed by D-alanine-D-alanine ligase: SLUN_00390, SLUN_02545, SLUN_28220.
* trans,trans-Farnesyl diphosphate => di-trans,poly-cis-Undecaprenyl diphosphate. trans,trans-Farnesyl diphosphate + 8 Isopentenyl diphosphate <=> di-trans,poly-cis-Undecaprenyl diphosphate + 8 Diphosphate (R06447, EC 2.5.1.31). Catalysed by undecaprenyl diphosphate synthase: SLUN_12730.
* di-trans,poly-cis-Undecaprenyl diphosphate => di-trans,poly-cis-Undecaprenyl phosphate. di-trans,poly-cis-Undecaprenyl diphosphate + H2O <=> di-trans,poly-cis-Undecaprenyl phosphate + Orthophosphate (R05627, EC 3.6.1.27). Catalysed by undecaprenyl-diphosphatase: SLUN_05900; undecaprenyl-diphosphatase: SLUN_18555.

Other genes on the map
* SLUN_25650: penicillin-binding protein [K05366; EC 2.4.99.28, 3.4.16.4]
* ftsW (SLUN_10205): putative lipid II flippase FtsW [K03588; EC 2.4.99.28]
* SLUN_20155: cell division protein FtsW [K03588; EC 2.4.99.28]
* SLUN_26935: cell division protein FtsW [K03588; EC 2.4.99.28]
* SLUN_13235: rod shape-determining protein RodA [K05837; EC 2.4.99.28]
* mrdA (SLUN_13240): penicillin-binding protein 2 [K05515; EC 3.4.16.4]
* SLUN_10230: cell division protein [K03587; EC 3.4.16.4]
* SLUN_09085: penicillin-binding protein [K05364]
* SLUN_20150: penicillin-binding protein [K05364]
* SLUN_26930: penicillin-binding protein [K05364]
* SLUN_16905: D-alanyl-D-alanine carboxypeptidase [K07258; EC 3.4.16.4]
* SLUN_20370: D-alanyl-D-alanine carboxypeptidase [K07258; EC 3.4.16.4]
* SLUN_24610: D-alanyl-D-alanine carboxypeptidase [K07258; EC 3.4.16.4]
* dacB (SLUN_22375): D-alanyl-D-alanine carboxypeptidase/D-alanyl-D-alanine-endopeptidase [K07259; EC 3.4.16.4, 3.4.21.-]
* dacB (SLUN_22560): D-alanyl-D-alanine carboxypeptidase/D-alanyl-D-alanine-endopeptidase [K07259; EC 3.4.16.4, 3.4.21.-]

This pathway is Peptidoglycan biosynthesis - Streptomyces lunaelactis.
KEGG pathway slk00550
Class: Metabolism > Glycan biosynthesis and metabolism
